Thymidylate biosynthesis in Asticcacaulis excentricus CB 48 CS 48

Genome GCF_000175215.2 (Alphaproteobacteria); 4 of 7 orthologous groups present.

- Dcd, dCTP deaminase (COG0717; EC 3.5.4.13): ASTEX_RS02515 (WP_013478039.1, 335 aa)
  dCTP + H2O + H(+) = dUTP + NH4(+)
- Dut, dUTP pyrophosphatase (dUTPase) (COG0756; EC 3.6.1.23): ASTEX_RS00290 (WP_013477598.1, 153 aa)
  dUTP + H2O = dUMP + diphosphate + H(+)
- ThyA, Thymidylate synthase (COG0207; EC 2.1.1.45): ASTEX_RS08605 (WP_013479228.1, 268 aa)
  dUMP + (6R)-5,10-methylene-5,6,7,8-tetrahydrofolate = 7,8-dihydrofolate + dTMP
- Tmk, Thymidylate kinase (COG0125; EC 2.7.4.9): ASTEX_RS14285 (WP_013480338.1, 212 aa)
  dTMP + ATP = dTDP + ADP
Not found in this genome: NrdD (COG1328), Dut2 (COG4508), ThyX (COG1351)
